Organism: Sphingobium indicum BiD32. Proteins placed by automatic annotation (unreviewed entries).

Sub-pathway: 7,8-dihydrofolate from 2-amino-4-hydroxy-6-hydroxymethyl-7,8-dihydropteridine diphosphate and 4-aminobenzoate
Step 2 of 2: tetrahydrofolate synthase (EC 6.3.2.17). Genes: EBBID32_1900 (N1MJM9)
  (6S)-5,6,7,8-tetrahydrofolyl-(gamma-L-Glu)(n) + L-glutamate + ATP = (6S)-5,6,7,8-tetrahydrofolyl-(gamma-L-Glu)(n+1) + ADP + phosphate + H(+) [RHEA:10580]

Sub-pathway: 5,6,7,8-tetrahydrofolate from 7,8-dihydrofolate
Step 1 of 1: dihydrofolate reductase (EC 1.5.1.3). Genes: EBBID32_38760 (N1MRZ6)
  (6S)-5,6,7,8-tetrahydrofolate + NADP(+) = 7,8-dihydrofolate + NADPH + H(+) [RHEA:15009]

Not placed at a step:
Other members. Genes: EBBID32_39500 (N1MVF5)

Pathway: tetrahydrofolate biosynthesis (cofactor biosynthesis) in Sphingobium indicum BiD32.
